Ethanolamine degradation in Pseudomonas endophytica

Class: Amine and polyamine degradation. Proteins placed by automatic annotation (unreviewed entries).

Member: ethanolamine ammonia-lyase (EC 4.3.1.7). Genes: eutB (AQS70_21985, A0A0N8VSV5), eutC (AQS70_21990, A0A0Q0YXP2)
  ethanolamine = acetaldehyde + NH4(+) [RHEA:15313]
